Pyridoxal 5'-phosphate salvage in Alteraurantiacibacter buctensis

Class: Cofactor metabolism. Proteins placed by automatic annotation (unreviewed entries).

Sub-pathway: pyridoxal 5'-phosphate from pyridoxine 5'-phosphate
Step 1 of 1: pyridoxal 5'-phosphate synthase (EC 1.4.3.5). Genes: pdxH (GRI99_02875, A0A844YU90)
  pyridoxine 5'-phosphate + O2 = pyridoxal 5'-phosphate + H2O2 [RHEA:15149]
  pyridoxamine 5'-phosphate + O2 + H2O = pyridoxal 5'-phosphate + H2O2 + NH4(+) [RHEA:15817]
